L-threonine biosynthesis in Thermosporothrix hazakensis

Class: Amino-acid biosynthesis. Proteins placed by automatic annotation (unreviewed entries).

Sub-pathway: L-threonine from L-aspartate
Step 1 of 5: aspartate kinase (EC 2.7.2.4). Genes: EI42_00834 (A0A326UF43)
  L-aspartate + ATP = 4-phospho-L-aspartate + ADP [RHEA:23776]
Step 3 of 5: homoserine dehydrogenase (EC 1.1.1.3). Genes: EI42_00536 (A0A326UCM1), EI42_00189 (A0A326UP35)
  L-homoserine + NADP(+) = L-aspartate 4-semialdehyde + NADPH + H(+) [RHEA:15761]
Step 4 of 5: homoserine kinase (EC 2.7.1.39). Genes: thrB (EI42_00383, A0A326UED9)
  L-homoserine + ATP = O-phospho-L-homoserine + ADP + H(+) [RHEA:13985]
Step 5 of 5: threonine synthase (EC 4.2.3.1). Genes: EI42_00382 (A0A326UGZ2)
  O-phospho-L-homoserine + H2O = L-threonine + phosphate [RHEA:10840]
